Glycogen biosynthesis in Oreochromis niloticus

Class: Glycan biosynthesis. Proteins placed by automatic annotation (unreviewed entries).

Member: glycogen(starch) synthase (EC 2.4.1.11). Genes: gys2 (I3IZT7), gys1 (I3KTF2)
  [(1->4)-alpha-D-glucosyl](n) + UDP-alpha-D-glucose = [(1->4)-alpha-D-glucosyl](n+1) + UDP + H(+) [RHEA:18549]
Member: UTP--glucose-1-phosphate uridylyltransferase (EC 2.7.7.9). Genes: ugp2b (I3IY92), LOC100710204 (I3KGA9)
  alpha-D-glucose 1-phosphate + UTP + H(+) = UDP-alpha-D-glucose + diphosphate [RHEA:19889]
